A KEGG organism pathway
Organism: Pygoscelis adeliae (Adelie penguin) (Eukaryotes > Animals > Birds > other Neoaves)
Projected from a reference pathway through KEGG orthologs, so not all of it need apply to this organism.
Only part of this genome's gene assignments is listed here.

[Reactions]
* Riboflavin => FMN. ATP + Riboflavin <=> ADP + FMN (R00549, EC 2.7.1.26). Catalysed by riboflavin kinase: RFK (103920429), 103920443.
* FMN => Riboflavin. FMN + H2O <=> Riboflavin + Orthophosphate (R00548, EC 3.1.3.2). Catalysed by low molecular weight phosphotyrosine protein phosphatase: ACP1 (103921346); lysosomal acid phosphatase: ACP2 (103921732).
* FAD => FMN. FAD + H2O <=> AMP + FMN (R00160, EC 3.6.1.9). Catalysed by ectonucleotide pyrophosphatase/phosphodiesterase family member 1/3: ENPP1 (103912687), ENPP3 (103912734).

The pathway described above: Riboflavin metabolism - Pygoscelis adeliae (Adelie penguin)
KEGG pathway padl00740
Class: Metabolism > Metabolism of cofactors and vitamins
